Organism: Brassica napus
Source: MapMan bin assignment (PLAZA 5.0)

Genes assigned to this bin (2):
- A03p60090
- C07p58030

MapMan bin: Lipid metabolism > glycerolipid biosynthesis > phosphatidate > plastidial phosphatidate biosynthesis > lysophosphatidate acyltransferase (ATS2)
Identifier: 5.2.1.1.3
Parent bin: Lipid metabolism > glycerolipid biosynthesis > phosphatidate > plastidial phosphatidate biosynthesis
